# Protein biosynthesis > ribosome biogenesis > large ribosomal subunit (LSU) > LSU proteome > component RPP3

Organism: Erigeron canadensis
Source: MapMan bin assignment (PLAZA 5.0)

Genes assigned to this bin (1):
- ECA247G3496

Identifier: 17.1.2.1.48
Parent bin: Protein biosynthesis > ribosome biogenesis > large ribosomal subunit (LSU) > LSU proteome
